D-ribose degradation in Herbiconiux flava

Class: Carbohydrate metabolism. Proteins placed by automatic annotation (unreviewed entries).

Sub-pathway: D-ribose 5-phosphate from beta-D-ribopyranose
Step 2 of 2: ribokinase (EC 2.7.1.15). Genes: rbsK (BJ984_003590, A0A852SUL9)
  D-ribose + ATP = D-ribose 5-phosphate + ADP + H(+) [RHEA:13697]
